# Carbon fixation in photosynthetic organisms - Pseudomonas veronii
KEGG pathway pvr00710
Organism: Pseudomonas veronii (Prokaryotes > Bacteria > other Gammaproteobacteria > Pseudomonas)
Genes are placed on KEGG's reference pathway by orthology. The organism may not use every step.
Class: Metabolism > Energy metabolism

Reductive pentose phosphate cycle (Calvin cycle) (module M00165, partly present)
1. CO2 + D-Ribulose 1,5-bisphosphate => 3-Phospho-D-glycerate. Reaction R00024. No gene is listed for this step.
2. 3-Phospho-D-glycerate => 3-Phospho-D-glyceroyl phosphate. ATP + 3-Phospho-D-glycerate <=> ADP + 3-Phospho-D-glyceroyl phosphate (R01512, EC 2.7.2.3). Catalysed by phosphoglycerate kinase: PverR02_29255.
3. 3-Phospho-D-glyceroyl phosphate => D-Glyceraldehyde 3-phosphate. D-Glyceraldehyde 3-phosphate + Orthophosphate + NAD+ <=> 3-Phospho-D-glyceroyl phosphate + NADH + H+ (R01061, EC 1.2.1.12). Catalysed by glyceraldehyde 3-phosphate dehydrogenase (phosphorylating): PverR02_25165, PverR02_07980.
4. D-Glyceraldehyde 3-phosphate <=> Glycerone phosphate (R01015, EC 5.3.1.1). Catalysed by triosephosphate isomerase (TIM): PverR02_26800.
5. D-Glyceraldehyde 3-phosphate + Glycerone phosphate => D-Fructose 1,6-bisphosphate. D-Fructose 1,6-bisphosphate <=> Glycerone phosphate + D-Glyceraldehyde 3-phosphate (R01068, EC 4.1.2.13). Catalysed by fructose-bisphosphate aldolase, class II: PverR02_29240.
6. D-Fructose 1,6-bisphosphate => D-Fructose 6-phosphate. D-Fructose 1,6-bisphosphate + H2O <=> D-Fructose 6-phosphate + Orthophosphate (R00762, EC 3.1.3.11). Catalysed by fructose-1,6-bisphosphatase I: PverR02_01810.
7. D-Fructose 6-phosphate + D-Glyceraldehyde 3-phosphate <=> D-Erythrose 4-phosphate + D-Xylulose 5-phosphate (R01067, EC 2.2.1.1). Catalysed by transketolase: PverR02_18345, PverR02_29265.
8. D-Erythrose 4-phosphate + Glycerone phosphate => Sedoheptulose 1,7-bisphosphate. Sedoheptulose 1,7-bisphosphate <=> Glycerone phosphate + D-Erythrose 4-phosphate (R01829, EC 4.1.2.13). Catalysed by fructose-bisphosphate aldolase, class II: PverR02_29240.
9. From the product of step 7: D-Erythrose 4-phosphate + D-Fructose 6-phosphate => Sedoheptulose 7-phosphate + D-Glyceraldehyde 3-phosphate. Sedoheptulose 7-phosphate + D-Glyceraldehyde 3-phosphate <=> D-Erythrose 4-phosphate + D-Fructose 6-phosphate (R08575, EC 2.2.1.2). Catalysed by transaldolase: PverR02_08075.
10. From the product of step 8: Sedoheptulose 1,7-bisphosphate => Sedoheptulose 7-phosphate. Reaction R01845. No gene is listed for this step.
11. Sedoheptulose 7-phosphate + D-Glyceraldehyde 3-phosphate <=> D-Ribose 5-phosphate + D-Xylulose 5-phosphate (R01641, EC 2.2.1.1). Catalysed by transketolase: PverR02_18345, PverR02_29265.
12. D-Ribose 5-phosphate <=> D-Ribulose 5-phosphate (R01056, EC 5.3.1.6). Catalysed by ribose 5-phosphate isomerase A: PverR02_29830; ribose 5-phosphate isomerase B: PverR02_18265.
13. From the product of step 11: D-Xylulose 5-phosphate => D-Ribulose 5-phosphate. D-Ribulose 5-phosphate <=> D-Xylulose 5-phosphate (R01529, EC 5.1.3.1). Catalysed by ribulose-phosphate 3-epimerase: PverR02_28570.
14. D-Ribulose 5-phosphate => D-Ribulose 1,5-bisphosphate. Reaction R01523. No gene is listed for this step.

C4-dicarboxylic acid cycle, phosphoenolpyruvate carboxykinase type (module M00170, partly present)
1. Phosphoenolpyruvate => Oxaloacetate. Orthophosphate + Oxaloacetate <=> H2O + Phosphoenolpyruvate + CO2 (R00345, EC 4.1.1.31). Catalysed by phosphoenolpyruvate carboxylase: PverR02_06410.
2. Oxaloacetate <=> L-Aspartate. Reaction R00355. No gene is listed for this step.
3. L-Aspartate <=> Oxaloacetate. Reaction R00355. No gene is listed for this step.
4. Oxaloacetate => Phosphoenolpyruvate. ATP + Oxaloacetate <=> ADP + Phosphoenolpyruvate + CO2 (R00341, EC 4.1.1.49). Catalysed by phosphoenolpyruvate carboxykinase (ATP): PverR02_01335.

Further reactions
* (S)-Malate <=> Pyruvate + CO2. (S)-Malate + NADP+ <=> Pyruvate + CO2 + NADPH + H+ (R00216, EC 1.1.1.40). Catalysed by malate dehydrogenase (oxaloacetate-decarboxylating)(NADP+): PverR02_02090, PverR02_21865.
